Mroh1
Organism: Mus musculus (translated from human by orthology)
Evidence: text mining, prediction, high-throughput screens or automatic expansion of pathway diagrams; not curated as such by hand
Identifier: E0CZ22
Protein name: Maestro heat-like repeat-containing protein family member 1

Text-mined or predicted regulation:
Transcription factors without a cited paper, each regulates transcription of Mroh1: Bmal1, Clock, Elf1, Fli1, Kdm5b, Klf1, Klf13, Mnt, Nr2f1, Nrf1, Smad1, Snai2, Thap1, Znf263 [ReMap, DoRothEA confidence D]; Ctcf [PAZAR, ReMap, DoRothEA confidence B]; E2f1, Esr1, Fos, Foxa1, Tfap2c [PAZAR, DoRothEA confidence D]; E2f6 [JASPAR, ReMap, DoRothEA confidence C]; Egr1 [JASPAR, PAZAR, ReMap, DoRothEA confidence B]; Hsf1 [ARACNe-GTEx, ReMap, DoRothEA confidence C]